Valine, leucine and isoleucine degradation - Ezakiella coagulans
KEGG pathway ecou00280
Organism: Ezakiella coagulans (Prokaryotes > Bacteria > other Bacillota > Ezakiella)
Genes are placed on KEGG's reference pathway by orthology. The organism may not use every step.
Class: Metabolism > Amino acid metabolism

Reactions
  L-Leucine <=> 4-Methyl-2-oxopentanoate. L-Leucine + 2-Oxoglutarate <=> 4-Methyl-2-oxopentanoate + L-Glutamate (R01090, EC 2.6.1.42). Catalysed by branched-chain amino acid aminotransferase: M1R54_08260.
  (S)-Methylmalonate semialdehyde => Methylmalonate. (S)-Methylmalonate semialdehyde + NAD+ + H2O <=> Methylmalonate + NADH + H+ (R03869, EC 1.2.1.3). Catalysed by aldehyde dehydrogenase (NAD+): M1R54_04545.
  L-Valine <=> 3-Methyl-2-oxobutanoic acid. L-Valine + 2-Oxoglutarate <=> 3-Methyl-2-oxobutanoic acid + L-Glutamate (R01214, EC 2.6.1.42). Catalysed by branched-chain amino acid aminotransferase: M1R54_08260.
  L-Isoleucine <=> (S)-3-Methyl-2-oxopentanoic acid. L-Isoleucine + 2-Oxoglutarate <=> (S)-3-Methyl-2-oxopentanoic acid + L-Glutamate (R02199, EC 2.6.1.42). Catalysed by branched-chain amino acid aminotransferase: M1R54_08260.
